Purine synthesis in Helicobacter rodentium ATCC 700285
Subsystem of AGORA2 Helicobacter rodentium ATCC 700285, a genome-scale metabolic model of Helicobacter rodentium ATCC 700285, version 2.01. It holds 11 reactions and 11 genes.
Reactions are grouped by the subsystem they have in other AGORA2 strains.

- N6-(1,2-Dicarboxyethyl)-AMP <-> AMP + Fumarate in the cytoplasm. adenylsuccinate lyase (EC 4.3.2.2), encoded by purB.
- (S)-2-[5-Amino-1-(5-phospho-D-ribosyl)imidazole-4-carboxamido]succinate <-> 5-Amino-1-(5-Phospho-D-ribosyl)imidazole-4-carboxamide + Fumarate in the cytoplasm. adenylosuccinate lyase (EC 4.3.2.2), encoded by purB.
- 10-Formyltetrahydrofolate + 5-Amino-1-(5-Phospho-D-ribosyl)imidazole-4-carboxamide <-> 5-Formamido-1-(5-phospho-D-ribosyl)imidazole-4-carboxamide + 5,6,7,8-Tetrahydrofolate in the cytoplasm. Phosphoribosylaminoimidazolecarboxamide Formyltransferase (EC 2.1.2.3), encoded by purH and purH.
- H2O + IMP <-> 5-Formamido-1-(5-phospho-D-ribosyl)imidazole-4-carboxamide in the cytoplasm. IMP Cyclohydrolase (EC 2.1.2.3, 3.5.4.10), encoded by purH and purH.
- L-glutamine + H2O + 5-Phospho-alpha-D-ribose 1-diphosphate -> L-glutamate + Diphosphate + 5-Phospho-beta-D-ribosylamine in the cytoplasm. Glutamine Phosphoribosyldiphosphate Amidotransferase (EC 2.4.2.14), encoded by purF.
- ATP + Glycine + 5-Phospho-beta-D-ribosylamine -> ADP + N1-(5-Phospho-D-ribosyl)glycinamide + H+ + phosphate in the cytoplasm. phosphoribosylglycinamide synthetase (EC 6.3.4.13), encoded by purD.
- 10-Formyltetrahydrofolate + N1-(5-Phospho-D-ribosyl)glycinamide -> N2-Formyl-N1-(5-phospho-D-ribosyl)glycinamide + H+ + 5,6,7,8-Tetrahydrofolate in the cytoplasm. phosphoribosylglycinamide formyltransferase, irreversible (EC 2.1.2.2), encoded by purN.
- ATP + N2-Formyl-N1-(5-phospho-D-ribosyl)glycinamide + L-glutamine + H2O -> ADP + 2-(Formamido)-N1-(5-phospho-D-ribosyl)acetamidine + L-glutamate + H+ + phosphate in the cytoplasm. Phosphoribosylformylglycinamidine Synthase (EC 6.3.5.3), encoded by purQ and purL and purS.
- ATP + 2-(Formamido)-N1-(5-phospho-D-ribosyl)acetamidine -> ADP + 5-amino-1-(5-phospho-D-ribosyl)imidazole + 2 H+ + phosphate in the cytoplasm. phosphoribosylaminoimidazole synthase (EC 6.3.3.1), encoded by purM.
- 5-amino-1-(5-phospho-D-ribosyl)imidazole + ATP + Bicarbonate -> 5-amino-1-(5-phospho-D-ribosyl)imidazole-4-carboxylate + ADP + H+ + phosphate in the cytoplasm. Phosphoribosylaminoimidazole carboxylase (EC 4.1.1.21), encoded by unknown gene and purE.
- 5-amino-1-(5-phospho-D-ribosyl)imidazole-4-carboxylate + L-aspartate + ATP -> (S)-2-[5-Amino-1-(5-phospho-D-ribosyl)imidazole-4-carboxamido]succinate + ADP + H+ + phosphate in the cytoplasm. phosphoribosylaminoimidazolesuccinocarboxamide synthase (EC 6.3.2.6), encoded by purC.